Peroxisome - Sphingosinicella sp. BN140058
KEGG pathway sphs04146
Organism: Sphingosinicella sp. BN140058 (Prokaryotes > Bacteria > Alphaproteobacteria > Sphingosinicella)
Derived from the reference map by orthology, which does not show that the pathway is active here.
Only part of this genome's gene assignments is listed here.
Class: Cellular Processes > Transport and catabolism

## Genes
  ETR14_24805: NADP-dependent isocitrate dehydrogenase [K00031; EC 1.1.1.42]
  ETR14_11040: long-chain fatty acid--CoA ligase [K01897; EC 6.2.1.3]
  ETR14_16705: long-chain fatty acid--CoA ligase [K01897; EC 6.2.1.3]
  ETR14_06600: NAD(+) diphosphatase [K03426; EC 3.6.1.22]
  ETR14_20450: superoxide dismutase [K04564; EC 1.15.1.1]
  ETR14_04995: superoxide dismutase family protein [K04565; EC 1.15.1.1]
